Oxidative phosphorylation in Prochlorococcus marinus subsp. marinus str. CCMP1375

Class: Energy metabolism. Proteins placed by automatic annotation (unreviewed entries).

Member: cytochrome-c oxidase (EC 7.1.1.9). Genes: cyoB (Pro_0441, Q7VDD8)
  4 Fe(II)-[cytochrome c] + O2 + 8 H(+)(in) = 4 Fe(III)-[cytochrome c] + 2 H2O + 4 H(+)(out) [RHEA:11436]
